Molybdopterin biosynthesis in Subdoligranulum variabile DSM 15176

Class: Cofactor biosynthesis. Proteins placed by automatic annotation (unreviewed entries).

Member: molybdopterin molybdotransferase (EC 2.10.1.1). Genes: SUBVAR_07247 (D1PS64)
  adenylyl-molybdopterin + molybdate = Mo-molybdopterin + AMP + H(+) [RHEA:35047]
Member: GTP 3',8-cyclase (EC 4.1.99.22). Genes: moaA (SUBVAR_07245, D1PS62)
  GTP + AH2 + S-adenosyl-L-methionine = (8S)-3',8-cyclo-7,8-dihydroguanosine 5'-triphosphate + 5'-deoxyadenosine + L-methionine + A + H(+) [RHEA:49576]
Member: cyclic pyranopterin monophosphate synthase (EC 4.6.1.17). Genes: moaC (SUBVAR_07246, D1PS63)
  (8S)-3',8-cyclo-7,8-dihydroguanosine 5'-triphosphate = cyclic pyranopterin phosphate + diphosphate [RHEA:49580]
Other members. Genes: SUBVAR_07244 (D1PS61)
